# RNA biosynthesis > transcriptional regulation > transcriptional repression > PPD-KIX repressor complex

Organism: Actinidia chinensis
Source: MapMan bin assignment (PLAZA 5.0)

RNA biosynthesis > transcriptional regulation > transcriptional repression > PPD-KIX repressor complex > component PEAPOD (2):
Actinidia19959, Actinidia09108

RNA biosynthesis > transcriptional regulation > transcriptional repression > PPD-KIX repressor complex > component KIX (6):
- Actinidia21967
- Actinidia22343
- Actinidia40490
- Actinidia38734
- Actinidia13233
- Actinidia26382

Identifier: 15.5.51.7
Parent bin: RNA biosynthesis > transcriptional regulation > transcriptional repression
Child terms with annotated genes: RNA biosynthesis > transcriptional regulation > transcriptional repression > PPD-KIX repressor complex > component PEAPOD (2); RNA biosynthesis > transcriptional regulation > transcriptional repression > PPD-KIX repressor complex > component KIX (6)
